Pathway: beta-Alanine metabolism - Sulfolobus sp. E11-6
KEGG pathway sulo00410
Organism: Sulfolobus sp. E11-6 (Prokaryotes > Archaea > Thermoproteota > Sulfolobus)
Genes are placed on KEGG's reference pathway by orthology. The organism may not use every step.
Class: Metabolism > Metabolism of other amino acids

## Reactions
  Propanoyl-CoA <=> Propenoyl-CoA. Electron-transferring flavoprotein + Propanoyl-CoA <=> Reduced electron-transferring flavoprotein + Propenoyl-CoA (R04432, EC 1.3.8.1). Catalysed by butyryl-CoA dehydrogenase: GFS33_04330.
  Propenoyl-CoA <=> 3-Hydroxypropionyl-CoA. 3-Hydroxypropionyl-CoA <=> Propenoyl-CoA + H2O (R03045, EC 4.2.1.17). Catalysed by enoyl-CoA hydratase: GFS33_06140.
  3-Oxopropanoate => Acetyl-CoA. 3-Oxopropanoate + CoA + NAD+ <=> Acetyl-CoA + CO2 + NADH + H+ (R00705, EC 1.2.1.18, 1.2.1.27). Catalysed by malonate-semialdehyde dehydrogenase (acetylating) / methylmalonate-semialdehyde dehydrogenase: mmsA (GFS33_07740).
  3-Oxopropanoate => Acetyl-CoA. 3-Oxopropanoate + CoA + NADP+ <=> Acetyl-CoA + CO2 + NADPH + H+ (R00706, EC 1.2.1.18). Catalysed by malonate-semialdehyde dehydrogenase (acetylating) / methylmalonate-semialdehyde dehydrogenase: mmsA.
  beta-Alanine <=> 3-Oxopropanoate. beta-Alanine + 2-Oxoglutarate <=> 3-Oxopropanoate + L-Glutamate (R00908, EC 2.6.1.19, 2.6.1.55). Catalysed by 4-aminobutyrate aminotransferase: GFS33_03520; taurine---2-oxoglutarate transaminase: GFS33_05640.
  beta-Alanine => D-4'-Phosphopantothenate. ATP + (R)-4-Phosphopantoate + beta-Alanine <=> AMP + Diphosphate + D-4'-Phosphopantothenate (R09379, EC 6.3.2.36). Catalysed by 4-phosphopantoate---beta-alanine ligase: GFS33_08725.
  3-Ureidopropionate <=> beta-Alanine. 3-Ureidopropionate + H2O <=> beta-Alanine + CO2 + Ammonia (R00905, EC 3.5.1.6). Catalysed by beta-ureidopropionase / N-carbamoyl-L-amino-acid hydrolase: GFS33_05645.
